L-lysine biosynthesis via DAP pathway in Lodderomyces parapsilosis CDC317

Class: Amino-acid biosynthesis. Proteins placed by automatic annotation (unreviewed entries).

Sub-pathway: (S)-tetrahydrodipicolinate from L-aspartate
Step 2 of 4: aspartate-semialdehyde dehydrogenase (EC 1.2.1.11). Genes: HOM2 (CPAR2_210860, G8BDU5)
  L-aspartate 4-semialdehyde + phosphate + NADP(+) = 4-phospho-L-aspartate + NADPH + H(+) [RHEA:24284]
